A KEGG organism pathway
Organism: Paenibacillus crassostreae (Prokaryotes > Bacteria > Bacilli > Paenibacillus)
Genes are placed on KEGG's reference pathway by orthology. The organism may not use every step.
Only part of this genome's gene assignments is listed here.

Reaction sequence 1
(1) Pyruvate => (S)-2-Acetolactate. (S)-2-Acetolactate + CO2 <=> 2 Pyruvate (R00226, EC 2.2.1.6). Catalysed by acetolactate synthase I/II/III large subunit: LPB68_07610, LPB68_08425; acetolactate synthase I/III small subunit: LPB68_07605.
(2) (S)-2-Acetolactate <=> 3-Hydroxy-3-methyl-2-oxobutanoic acid (R05071, EC 1.1.1.86). Catalysed by ketol-acid reductoisomerase: LPB68_07600.
(3) 3-Hydroxy-3-methyl-2-oxobutanoic acid <=> (R)-2,3-Dihydroxy-3-methylbutanoate. (R)-2,3-Dihydroxy-3-methylbutanoate + NADP+ <=> 3-Hydroxy-3-methyl-2-oxobutanoic acid + NADPH + H+ (R04440, EC 1.1.1.86). Catalysed by ketol-acid reductoisomerase: LPB68_07600.
Alternative to steps 2-3: (S)-2-Acetolactate => (R)-2,3-Dihydroxy-3-methylbutanoate. (R)-2,3-Dihydroxy-3-methylbutanoate + NADP+ <=> (S)-2-Acetolactate + NADPH + H+ (R04439, EC 1.1.1.86). Catalysed by ketol-acid reductoisomerase: LPB68_07600.
(4) (R)-2,3-Dihydroxy-3-methylbutanoate => 3-Methyl-2-oxobutanoic acid. (R)-2,3-Dihydroxy-3-methylbutanoate <=> 3-Methyl-2-oxobutanoic acid + H2O (R04441, EC 4.2.1.9). Catalysed by dihydroxy-acid dehydratase: LPB68_03465, LPB68_06150.
(5) 3-Methyl-2-oxobutanoic acid => L-Valine. L-Valine + 2-Oxoglutarate <=> 3-Methyl-2-oxobutanoic acid + L-Glutamate (R01214, EC 2.6.1.42). Catalysed by branched-chain amino acid aminotransferase: LPB68_06380.
(6) New starting compound: 2-Oxobutanoate => (S)-2-Aceto-2-hydroxybutanoate. Pyruvate + 2-Oxobutanoate <=> (S)-2-Aceto-2-hydroxybutanoate + CO2 (R08648, EC 2.2.1.6). Catalysed by acetolactate synthase I/II/III large subunit: LPB68_07610, LPB68_08425; acetolactate synthase I/III small subunit: LPB68_07605.
(7) (S)-2-Aceto-2-hydroxybutanoate <=> (R)-3-Hydroxy-3-methyl-2-oxopentanoate (R05069, EC 1.1.1.86). Catalysed by ketol-acid reductoisomerase: LPB68_07600.
(8) (R)-3-Hydroxy-3-methyl-2-oxopentanoate <=> (R)-2,3-Dihydroxy-3-methylpentanoate. (R)-2,3-Dihydroxy-3-methylpentanoate + NADP+ <=> (R)-3-Hydroxy-3-methyl-2-oxopentanoate + NADPH + H+ (R05068, EC 1.1.1.86). Catalysed by ketol-acid reductoisomerase: LPB68_07600.
(9) (R)-2,3-Dihydroxy-3-methylpentanoate => (S)-3-Methyl-2-oxopentanoic acid. (R)-2,3-Dihydroxy-3-methylpentanoate <=> (S)-3-Methyl-2-oxopentanoic acid + H2O (R05070, EC 4.2.1.9). Catalysed by dihydroxy-acid dehydratase: LPB68_03465, LPB68_06150.
(10) (S)-3-Methyl-2-oxopentanoic acid => L-Isoleucine. L-Isoleucine + 2-Oxoglutarate <=> (S)-3-Methyl-2-oxopentanoic acid + L-Glutamate (R02199, EC 2.6.1.42). Catalysed by branched-chain amino acid aminotransferase: LPB68_06380.

Reaction sequence 2
(1) 3-Methyl-2-oxobutanoic acid + Acetyl-CoA => alpha-Isopropylmalate. alpha-Isopropylmalate + CoA <=> Acetyl-CoA + 3-Methyl-2-oxobutanoic acid + H2O (R01213, EC 2.3.3.13). Catalysed by 2-isopropylmalate synthase: LPB68_07595, LPB68_08720, LPB68_18555.
(2) alpha-Isopropylmalate <=> (2R,3S)-3-Isopropylmalate. alpha-Isopropylmalate <=> 2-Isopropylmaleate + H2O (R03968, EC 4.2.1.33). Catalysed by 3-isopropylmalate/(R)-2-methylmalate dehydratase large subunit: LPB68_03065; 3-isopropylmalate/(R)-2-methylmalate dehydratase small subunit: LPB68_03060. Then: (2R,3S)-3-Isopropylmalate <=> 2-Isopropylmaleate + H2O (R04001, EC 4.2.1.33). Catalysed by 3-isopropylmalate/(R)-2-methylmalate dehydratase large subunit: LPB68_03065; 3-isopropylmalate/(R)-2-methylmalate dehydratase small subunit: LPB68_03060.
(3) (2R,3S)-3-Isopropylmalate => 4-Methyl-2-oxopentanoate. (2R,3S)-3-Isopropylmalate + NAD+ <=> (2S)-2-Isopropyl-3-oxosuccinate + NADH + H+ (R04426, EC 1.1.1.85). Catalysed by 3-isopropylmalate dehydrogenase: LPB68_07590. Then: 4-Methyl-2-oxopentanoate + CO2 <=> (2S)-2-Isopropyl-3-oxosuccinate (R01652). Non-enzymatic.

Reaction sequence 3 (genes listed for only part of it)
(1) Pyruvate => (R)-2-Methylmalate. Reaction R07399.
(2) (R)-2-Methylmalate => 2-Methylmaleate. (R)-2-Methylmalate <=> 2-Methylmaleate + H2O (R03896, EC 4.2.1.35). Catalysed by 3-isopropylmalate/(R)-2-methylmalate dehydratase large subunit: LPB68_03065; 3-isopropylmalate/(R)-2-methylmalate dehydratase small subunit: LPB68_03060.
(3) 2-Methylmaleate => D-erythro-3-Methylmalate. 2-Methylmaleate + H2O <=> D-erythro-3-Methylmalate (R03898, EC 4.2.1.35). Catalysed by 3-isopropylmalate/(R)-2-methylmalate dehydratase large subunit: LPB68_03065; 3-isopropylmalate/(R)-2-methylmalate dehydratase small subunit: LPB68_03060.
(4) D-erythro-3-Methylmalate => 2-Oxobutanoate. 2-Oxobutanoate + CO2 + NADH + H+ <=> D-erythro-3-Methylmalate + NAD+ (R00994, EC 1.1.1.85). Catalysed by 3-isopropylmalate dehydrogenase: LPB68_07590.

Further reactions
L-Threonine => 2-Oxobutanoate. L-Threonine <=> 2-Oxobutanoate + Ammonia (R00996, EC 4.3.1.19). Catalysed by threonine dehydratase: LPB68_16220.
L-Leucine <=> 4-Methyl-2-oxopentanoate. L-Leucine + 2-Oxoglutarate <=> 4-Methyl-2-oxopentanoate + L-Glutamate (R01090, EC 2.6.1.42). Catalysed by branched-chain amino acid aminotransferase: LPB68_06380.

The pathway described above: Valine, leucine and isoleucine biosynthesis - Paenibacillus crassostreae
KEGG pathway pcx00290
Class: Metabolism > Amino acid metabolism

Modules complete in this genome
Valine/isoleucine biosynthesis, pyruvate => valine / 2-oxobutanoate => isoleucine (M00019)
Isoleucine biosynthesis, threonine => 2-oxobutanoate => isoleucine (M00570)
Leucine biosynthesis, 2-oxoisovalerate => 2-oxoisocaproate (M00432)
